Organism: Canibacter oris. Proteins placed by automatic annotation (unreviewed entries).

Sub-pathway: dUMP from dCTP
Step 1 of 1: dCTP deaminase (dUMP-forming) (EC 3.5.4.30). Genes: dcd (F5897_000350, A0A840DHW5)
  dCTP + 2 H2O = dUMP + NH4(+) + diphosphate [RHEA:19205]

Sub-pathway: dUMP from dCTP (dUTP route)
Step 2 of 2: dUTP diphosphatase (EC 3.6.1.23). Genes: dut (F5897_000818, A0A840DFM9)
  dUTP + H2O = dUMP + diphosphate + H(+) [RHEA:10248]

Pathway: dUMP biosynthesis (pyrimidine metabolism) in Canibacter oris.
